Glycerol fermentation in Trichodelitschia bisporula

Class: Polyol metabolism. Proteins placed by automatic annotation (unreviewed entries).

Sub-pathway: glycerone phosphate from glycerol (oxidative route)
Step 2 of 2: glycerone kinase (EC 2.7.1.29); triokinase (EC 2.7.1.28). Genes: EJ06DRAFT_532703 (A0A6G1HPD1)
  dihydroxyacetone + ATP = dihydroxyacetone phosphate + ADP + H(+) [RHEA:15773]
  D-glyceraldehyde + ATP = D-glyceraldehyde 3-phosphate + ADP + H(+) [RHEA:13941]
